# Thiamine metabolism - Formosa sp. Hel1_33_131
KEGG pathway for00730
Organism: Formosa sp. Hel1_33_131 (Prokaryotes > Bacteria > Bacteroidota > Formosa)
Derived from the reference map by orthology, which does not show that the pathway is active here.
Class: Metabolism > Metabolism of cofactors and vitamins

## Reactions
  4-Amino-5-hydroxymethyl-2-methylpyrimidine diphosphate + 2-(2-Carboxy-4-methylthiazol-5-yl)ethyl phosphate => Thiamin monophosphate. 4-Amino-5-hydroxymethyl-2-methylpyrimidine diphosphate + 2-(2-Carboxy-4-methylthiazol-5-yl)ethyl phosphate <=> Thiamin monophosphate + Diphosphate + CO2 (R10712, EC 2.5.1.3). Catalysed by thiamine-phosphate pyrophosphorylase: FORMB_26490.
  Thiamin monophosphate => Thiamin diphosphate. ATP + Thiamin monophosphate <=> ADP + Thiamin diphosphate (R00617, EC 2.7.4.16). Catalysed by thiamine-monophosphate kinase: FORMB_15800.
  Thiamin monophosphate => Thiamine. Thiamin monophosphate + H2O <=> Thiamine + Orthophosphate (R02135, EC 3.1.3.100). Catalysed by ribosome biogenesis GTPase / thiamine phosphate phosphatase: FORMB_09720.
  4-Amino-5-hydroxymethyl-2-methylpyrimidine diphosphate + 4-Methyl-5-(2-phosphooxyethyl)thiazole => Thiamin monophosphate. 4-Amino-5-hydroxymethyl-2-methylpyrimidine diphosphate + 4-Methyl-5-(2-phosphooxyethyl)thiazole <=> Diphosphate + Thiamin monophosphate (R03223, EC 2.5.1.3). Catalysed by thiamine-phosphate pyrophosphorylase: FORMB_26490.
  Thiamin diphosphate => Thiamin monophosphate. Thiamin diphosphate + H2O <=> Thiamin monophosphate + Orthophosphate (R00615, EC 3.6.1.-). Catalysed by ribosome biogenesis GTPase / thiamine phosphate phosphatase: FORMB_09720.
  Thiamin diphosphate => Thiamin triphosphate. Thiamin diphosphate + ADP <=> Thiamin triphosphate + AMP (R11319, EC 2.7.4.3). Catalysed by adenylate kinase: FORMB_07600.
  D-Glyceraldehyde 3-phosphate + Pyruvate => 1-Deoxy-D-xylulose 5-phosphate. Pyruvate + D-Glyceraldehyde 3-phosphate <=> 1-Deoxy-D-xylulose 5-phosphate + CO2 (R05636, EC 2.2.1.7). Catalysed by 1-deoxy-D-xylulose-5-phosphate synthase: FORMB_14630.
  [Enzyme]-cysteine + L-Cysteine => [Enzyme]-S-sulfanylcysteine. [Enzyme]-cysteine + L-Cysteine <=> [Enzyme]-S-sulfanylcysteine + L-Alanine (R07460, EC 2.8.1.7). Catalysed by cysteine desulfurase: FORMB_25660.
